Organism: Porphyromonas endodontalis ATCC 35406. Proteins placed by automatic annotation (unreviewed entries).

Member: thymidylate synthase (EC 2.1.1.45). Genes: thyA (POREN0001_1759, C3JBM4)
  dUMP + (6R)-5,10-methylene-5,6,7,8-tetrahydrofolate = 7,8-dihydrofolate + dTMP [RHEA:12104]

Pathway: dTTP biosynthesis (pyrimidine metabolism) in Porphyromonas endodontalis ATCC 35406.
